Regulon: OPUNC02G31280 targets (part 3 of 5)
Species: Oryza punctata
Database: PlantRegMap
Method: promoter scan with the factor's binding motif, no further support

Genes with the motif in their promoter, continued:
EFTS, OPUNC02G14760, OPUNC05G00900, OPUNC01G22910, OPUNC08G14640, OPUNC01G35830, OPUNC12G00350, OPUNC03G35010, OPUNC09G13880, OPUNC03G13480, OPUNC11G10960, OPUNC08G05090, OPUNC03G34160, OPUNC02G27200, OPUNC10G16520, OPUNC08G19880, OPUNC06G04070, OPUNC03G24120, OPUNC09G05810, OPUNC03G24190, EPlOPUG00000000286, OPUNC03G36870, OPUNC03G35720, OPUNC12G14490, OPUNC01G29900,
OPUNC10G01670, OPUNC01G05500, OPUNC01G05380, OPUNC12G08530, OPUNC04G05600, OPUNC01G42160, OPUNC03G27240, OPUNC02G04710, OPUNC03G32000, OPUNC02G04820, OPUNC06G16080, OPUNC08G01860, OPUNC02G08650, OPUNC08G03210, OPUNC01G43060, OPUNC06G13960, OPUNC08G08110, OPUNC07G04670, OPUNC02G06120, OPUNC02G34070, OPUNC07G10670, OPUNC03G02000, OPUNC10G15510, EPlOPUG00000001361, OPUNC06G14470,
OPUNC03G27350, OPUNC02G20200, OPUNC08G13180, OPUNC03G13250, OPUNC07G04620, OPUNC10G14860, OPUNC01G05370, OPUNC09G15980, OPUNC12G09730, OPUNC02G11010, OPUNC05G08260, OPUNC01G32380, OPUNC11G18340, OPUNC01G12410, OPUNC03G28760, OPUNC01G10040, OPUNC02G00010, OPUNC07G14090, OPUNC01G25090, OPUNC06G21790, OPUNC02G06920, OPUNC10G05250, OPUNC11G10280, OPUNC10G02970, OPUNC12G00230,
OPUNC07G23550, OPUNC05G03250, OPUNC09G00460, OPUNC10G04580, OPUNC05G16340, OPUNC01G08110, OPUNC06G04280, OPUNC02G17410, OPUNC01G18280, OPUNC09G02410, OPUNC03G31110, OPUNC08G08160, OPUNC02G34850, OPUNC12G11520, OPUNC03G05080, OPUNC03G26010, OPUNC12G06510, OPUNC12G05070, EPlOPUG00000001196, OPUNC05G25700, OPUNC07G22140, OPUNC04G22470, OPUNC08G19540, OPUNC06G25020, OPUNC10G11610,
OPUNC08G12230, OPUNC02G30570, OPUNC03G07150, OPUNC05G21170, OPUNC03G33320, OPUNC02G11060, OPUNC08G16300, OPUNC03G07030, OPUNC05G03980, OPUNC03G01470, OPUNC07G12790, OPUNC01G12700, OPUNC04G15550, OPUNC02G22330, OPUNC04G23270, OPUNC07G11640, OPUNC01G05000, EPlOPUG00000000438, OPUNC07G05370, OPUNC10G10200, OPUNC08G09190, OPUNC09G07220, OPUNC10G15450, OPUNC01G42400, OPUNC05G12470,
OPUNC01G23320, OPUNC05G03240, OPUNC05G13400, OPUNC10G16120, EPlOPUG00000004406, OPUNC08G00510, OPUNC06G24290, OPUNC02G06280, OPUNC05G21270, OPUNC02G29490, OPUNC06G11150, OPUNC07G04510, OPUNC01G26530, OPUNC04G27740, OPUNC02G08710, OPUNC09G12460, OPUNC02G27430, OPUNC03G06450, OPUNC04G13120, OPUNC03G35840, OPUNC07G17650, OPUNC06G17670, OPUNC02G20620, OPUNC02G01800, OPUNC02G28990,
OPUNC11G02920, OPUNC05G15730, OPUNC03G31030, OPUNC02G28360, OPUNC06G19550, OPUNC10G13860, OPUNC07G12410, OPUNC09G16250, OPUNC01G22880, OPUNC04G26840, OPUNC03G16420, OPUNC02G18630, OPUNC07G12660, OPUNC07G17510, OPUNC07G07920, OPUNC11G13790, OPUNC03G23790, OPUNC05G02840, OPUNC06G06840, OPUNC08G10290, OPUNC11G08060, OPUNC06G19450, OPUNC03G00740, OPUNC11G02750, OPUNC01G14560,
OPUNC01G25190, OPUNC05G16300, OPUNC01G18770, OPUNC01G25530, OPUNC12G08580, OPUNC01G35420, OPUNC11G00240, OPUNC07G17540, OPUNC12G14030, OPUNC05G03610, OPUNC04G11140, OPUNC07G03730, OPUNC04G24550, OPUNC11G11020, OPUNC07G21720, OPUNC06G03250, OPUNC06G08870, OPUNC07G20940, OPUNC08G20050, OPUNC12G01850, OPUNC09G02050, OPUNC04G07160, OPUNC06G07760, OPUNC06G19390, OPUNC11G13620,
OPUNC04G01040, OPUNC12G12030, EPlOPUG00000003921, OPUNC12G14420, OPUNC01G18690, OPUNC01G04100, OPUNC09G13800, EPlOPUG00000004123, OPUNC08G21270, OPUNC02G01250, OPUNC10G15090, OPUNC01G19450, OPUNC09G03200, OPUNC12G13210, OPUNC02G17370, OPUNC01G27390, OPUNC08G20850, OPUNC01G37450, OPUNC02G32540, OPUNC04G28160, OPUNC04G18050, OPUNC01G10450, OPUNC06G10340, OPUNC03G33860, OPUNC07G18270,
orp1, OPUNC09G01440, OPUNC02G30700, OPUNC08G14360, OPUNC10G09990, OPUNC09G18550, EPlOPUG00000000891, OPUNC01G30050, OPUNC05G20950, OPUNC10G08470, OPUNC02G02280, OPUNC11G10800, OPUNC10G13900, OPUNC02G20240, OPUNC11G08470, OPUNC03G18610, OPUNC04G25870, EPlOPUG00000000412, OPUNC02G32190, OPUNC06G05860, OPUNC10G15650, OPUNC07G08950, EPlOPUG00000000914, OPUNC02G05980, OPUNC07G13660,
OPUNC04G11300, OPUNC02G13370, EPlOPUG00000004028, OPUNC03G38460, OPUNC04G00520, OPUNC12G16230, EPlOPUG00000002132, OPUNC08G17680, OPUNC02G34130, OPUNC01G05240, OPUNC07G01090, OPUNC10G08280, OPUNC11G14510, OPUNC04G22190, OPUNC01G36750, OPUNC08G19250, OPUNC06G13070, OPUNC05G11790, OPUNC07G16290, OPUNC01G10330, OPUNC12G03280, OPUNC08G13320, OPUNC10G09780, OPUNC01G21440, OPUNC01G36100,
OPUNC02G25500, OPUNC10G01760, OPUNC03G07630, OPUNC02G30420, OPUNC10G14710, OPUNC09G18710, OPUNC12G14550, OPUNC07G22530, OPUNC01G07350, OPUNC06G10510, OPUNC03G05250, OPUNC07G01700, OPUNC08G14050, OPUNC10G11920, OPUNC09G03120, OPUNC03G35630, OPUNC11G08920, OPUNC08G15510, OPUNC10G11600, OPUNC07G18090, OPUNC08G08140, OPUNC11G13590, OPUNC04G25310, OPUNC12G11710, OPUNC12G17310,
OPUNC08G10580, OPUNC02G02190, OPUNC01G09900, OPUNC10G17950, OPUNC08G05990, OPUNC02G15040, OPUNC03G15910, OPUNC01G32040, OPUNC01G30170, OPUNC07G07480, OPUNC02G02120, OPUNC12G07900, OPUNC05G19920, OPUNC12G12790, OPUNC06G11720, OPUNC10G09100, OPUNC12G09780, OPUNC08G04010, OPUNC05G18190, OPUNC05G03390, OPUNC11G16440, EPlOPUG00000003109, OPUNC02G34010, OPUNC03G35620, OPUNC11G15250,
OPUNC07G11430, OPUNC01G06620, OPUNC10G05280, OPUNC07G23640, OPUNC01G11460, OPUNC05G21340, OPUNC04G01020, OPUNC02G21820, OPUNC11G16150, OPUNC03G14440, OPUNC08G02330, OPUNC03G38820, OPUNC03G32490, OPUNC11G08770, OPUNC06G04250, OPUNC03G07270, OPUNC09G05620, OPUNC12G10480, OPUNC03G37630, OPUNC05G25270, OPUNC06G07200, OPUNC06G22980, OPUNC03G21920, OPUNC10G03290, OPUNC10G12870,
OPUNC02G09670, OPUNC05G11870, OPUNC05G11750, OPUNC03G29180, OPUNC05G24260, OPUNC04G05470, OPUNC10G03050, EPlOPUG00000000656, OPUNC02G10240, OPUNC03G20150, OPUNC06G24830, OPUNC02G32940, OPUNC12G16710, OPUNC05G06010, OPUNC02G31020, OPUNC11G05600, OPUNC03G14130, OPUNC05G15280, OPUNC05G17040, OPUNC10G13100, OPUNC02G17350, OPUNC04G10910, OPUNC04G16680, OPUNC08G13640, OPUNC05G05670,
OPUNC01G18390, OPUNC01G37470, OPUNC02G15280, OPUNC08G19930, OPUNC07G11730, OPUNC07G23700, OPUNC06G01940, OPUNC12G07380, OPUNC08G19190, OPUNC11G14540, OPUNC09G04350, OPUNC03G11800, OPUNC03G12390, OPUNC04G00820, OPUNC04G13150, OPUNC04G13970, OPUNC09G16030, OPUNC02G01470, OPUNC02G13550, OPUNC11G14860, OPUNC03G27290, OPUNC02G24610, OPUNC02G20100, EPlOPUG00000002899, OPUNC01G08690,
OPUNC03G34050, OPUNC05G17460, OPUNC03G03490, OPUNC08G20060, OPUNC07G22320, OPUNC09G13810, EPlOPUG00000003581, EPlOPUG00000001912, OPUNC04G21730, OPUNC04G03330, OPUNC09G18080, OPUNC09G15870, OPUNC04G19010, OPUNC01G13140, OPUNC06G20180, OPUNC02G01090, OPUNC12G11800, OPUNC10G06150, OPUNC12G08470, OPUNC10G17730, OPUNC02G18180, OPUNC01G29370, OPUNC11G12110, OPUNC05G19620, OPUNC05G24220,
OPUNC07G18160, OPUNC10G08460, OPUNC07G20950, OPUNC09G11440, OPUNC04G13670, OPUNC03G09800, OPUNC03G34550, OPUNC03G15860, OPUNC10G01400, OPUNC04G17320, OPUNC12G15050, OPUNC11G06100, OPUNC05G25590, OPUNC02G04510, OPUNC08G16420, OPUNC08G07660, OPUNC05G16320, OPUNC11G02930, OPUNC05G21280, OPUNC12G06350, OPUNC03G20080, OPUNC06G15740, OPUNC07G14790, OPUNC09G08730, OPUNC04G16520,
OPUNC01G26580, OPUNC01G27410, OPUNC12G15700, OPUNC05G22580, OPUNC08G19310, OPUNC01G20030, OPUNC07G17360, OPUNC02G10090, OPUNC01G12580, OPUNC01G01970, OPUNC03G05520, OPUNC08G13110, OPUNC09G10060, OPUNC12G15850, OPUNC07G03980, OPUNC03G07660, OPUNC07G10850, OPUNC08G13290, OPUNC03G31610, EPlOPUG00000004967, OPUNC03G13460, OPUNC05G23620, OPUNC02G16120, OPUNC12G13180, OPUNC04G00670,
OPUNC07G12510, OPUNC09G16190, OPUNC04G02610, OPUNC11G11380, EPlOPUG00000001216, OPUNC07G17010, OPUNC05G00450, OPUNC12G04990, OPUNC02G21300, OPUNC01G43750, OPUNC09G13170, OPUNC07G12240, OPUNC01G41620, OPUNC07G06330, OPUNC09G10470, OPUNC02G15610, OPUNC02G12070, OPUNC02G22100, OPUNC05G09980, OPUNC02G03250, OPUNC05G04950, OPUNC04G12780, OPUNC01G29430, OPUNC08G05890, OPUNC01G04780,
OPUNC01G00730, OPUNC02G30940, OPUNC03G09880, OPUNC12G02770, OPUNC03G25480, OPUNC08G03430, OPUNC04G06790, OPUNC09G13720, OPUNC09G02500, OPUNC10G16490, OPUNC01G34570, OPUNC09G10250, OPUNC12G12380, OPUNC02G01640, OPUNC06G04310, OPUNC07G03690, OPUNC11G09540, OPUNC01G40260, OPUNC05G23560, OPUNC03G21720, OPUNC03G33140, LSM4, OPUNC06G20440, OPUNC01G38840, OPUNC11G01410,
OPUNC11G09280, OPUNC03G03810, OPUNC08G07950, OPUNC09G09890, OPUNC07G06550, OPUNC07G10270, OPUNC07G24020, OPUNC06G19130, OPUNC06G21600, OPUNC03G12200, OPUNC02G20740, OPUNC10G04040, OPUNC04G11060, OPUNC07G09960, OPUNC12G04530, OPUNC09G13210, OPUNC03G31260, OPUNC09G12580, OPUNC01G31760, OPUNC05G25150, OPUNC03G35850, OPUNC07G18560, OPUNC03G03450, OPUNC01G35920, OPUNC03G32650,
EPlOPUG00000001364, OPUNC04G20320, OPUNC07G01730, OPUNC04G14380, OPUNC08G06360, OPUNC11G06140, OPUNC10G01140, OPUNC09G03820, OPUNC06G17350, OPUNC06G09220, OPUNC09G16830, OPUNC04G27450, OPUNC02G06470, OPUNC07G21910, OPUNC03G38730, OPUNC07G19980, OPUNC10G17200, OPUNC01G30350, OPUNC12G14440, OPUNC06G22720, OPUNC09G16440, OPUNC12G11760, OPUNC03G05110, OPUNC04G08930, OPUNC03G27860,
OPUNC09G15160, OPUNC06G16700, OPUNC06G22850, OPUNC10G07650, OPUNC11G15330, OPUNC07G10050, OPUNC06G11530, OPUNC04G11180, OPUNC08G15700, OPUNC03G27690, OPUNC02G12910, OPUNC10G16980, OPUNC04G22910, OPUNC12G03910, OPUNC02G34490, OPUNC08G14510, OPUNC02G26280, OPUNC01G08560, EPlOPUG00000002805, OPUNC01G11190, OPUNC03G34630, OPUNC08G11710, OPUNC01G09640, OPUNC03G20110, OPUNC10G16440,
OPUNC11G10540, OPUNC05G17360, OPUNC12G11830, OPUNC10G12690, OPUNC06G09260, OPUNC04G15080, OPUNC01G09010, OPUNC12G04550, OPUNC11G02760, OPUNC01G30940, OPUNC06G18430, OPUNC11G15840, OPUNC09G05100, OPUNC10G13710, OPUNC07G17910, OPUNC04G06420, OPUNC05G18750, OPUNC03G04490, OPUNC01G43620, OPUNC05G02570, OPUNC12G11970, OPUNC04G16320, EPlOPUG00000002085, EPlOPUG00000004964, OPUNC06G24390,
OPUNC04G21930, OPUNC07G23040, OPUNC02G12210, OPUNC02G02330, OPUNC05G19630, OPUNC11G12050, OPUNC05G07670, OPUNC03G31370, OPUNC07G17620, OPUNC05G13380, OPUNC03G23600, OPUNC03G31840, OPUNC12G18020, OPUNC04G07730, OPUNC01G20500, OPUNC08G16840, OPUNC12G10720, OPUNC01G11540, OPUNC03G14080, OPUNC05G24490, OPUNC06G05920, OPUNC07G14500, OPUNC09G07280, OPUNC08G18010, OPUNC03G10310,
OPUNC11G12740, OPUNC02G08460, EPlOPUG00000002181, OPUNC11G17690, OPUNC01G26640, OPUNC04G15380, EPlOPUG00000004928, EPlOPUG00000002073, OPUNC08G00040, OPUNC03G27630, OPUNC09G15750, OPUNC05G15430, OPUNC07G23740, OPUNC06G16880, OPUNC05G22770, OPUNC01G00450, OPUNC05G13970, OPUNC05G09680, OPUNC02G17810, OPUNC03G21880, OPUNC06G14760, OPUNC11G19550, OPUNC10G09510, OPUNC02G05000, OPUNC02G28320,
OPUNC02G01200, OPUNC11G00110, OPUNC04G06910, OPUNC11G12960, OPUNC08G20920, OPUNC04G06290, OPUNC01G17690, OPUNC07G03830, OPUNC02G31360, OPUNC02G02880, OPUNC03G27720, OPUNC05G01440, OPUNC08G08340, OPUNC11G10320, OPUNC01G19760, OPUNC04G08520, OPUNC04G18530, OPUNC05G12930, OPUNC05G20180, OPUNC09G17290, OPUNC06G10150, EPlOPUG00000004573, OPUNC04G24650, OPUNC12G14600, OPUNC08G10090,
OPUNC01G25200, OPUNC01G30290, OPUNC03G24560, OPUNC04G17970, OPUNC10G09430, OPUNC09G04370, OPUNC06G05620, OPUNC12G04810, OPUNC12G03550, OPUNC11G19280, OPUNC07G03620, OPUNC01G17040, OPUNC10G12340, OPUNC03G21660, OPUNC04G24620, OPUNC06G19810, OPUNC08G13530, OPUNC01G01520, OPUNC06G05440, OPUNC06G00020, OPUNC05G23980, OPUNC06G11340, OPUNC05G23720, OPUNC05G04700, OPUNC01G07170,
OPUNC06G15620, OPUNC05G14500, OPUNC06G05270, OPUNC08G01450, OPUNC01G33970, OPUNC04G22840, OPUNC11G13670, OPUNC07G23260, OPUNC04G24140, OPUNC04G28420, OPUNC11G09630, OPUNC07G01530, EPlOPUG00000000306, OPUNC06G07240, OPUNC02G16670, OPUNC01G38450, OPUNC03G11650, OPUNC06G22000, OPUNC06G04290, OPUNC01G40880, OPUNC12G08440, OPUNC03G15920, OPUNC06G08360, OPUNC02G16790, OPUNC11G07540,
OPUNC12G02890, OPUNC05G08230, OPUNC06G04380, OPUNC07G21620, OPUNC05G13900, OPUNC12G14680, OPUNC02G34760, OPUNC02G16860, OPUNC12G02990, OPUNC07G18840, OPUNC01G06080, OPUNC07G09870, OPUNC11G11960, OPUNC01G08490, OPUNC09G06900, OPUNC05G24610, OPUNC06G22730, OPUNC04G13710, OPUNC02G21040, OPUNC01G29940, OPUNC02G13760, OPUNC06G20250, OPUNC03G18680, OPUNC09G15640, OPUNC01G09760,
OPUNC02G33200, OPUNC05G21610, OPUNC03G38310, OPUNC03G26000, OPUNC01G23390, OPUNC01G10990, OPUNC10G17150, OPUNC11G14200, OPUNC02G02040, OPUNC01G14070, OPUNC01G31170, OPUNC10G16940, OPUNC04G19630, OPUNC06G09680, OPUNC11G08020, OPUNC08G13890, OPUNC04G24440, OPUNC01G33710, OPUNC08G05280, OPUNC04G11470, OPUNC04G06160, OPUNC05G06120, OPUNC10G08440, OPUNC06G20660, OPUNC03G01130,
OPUNC02G04670, OPUNC01G00290, OPUNC06G19670, OPUNC06G19980, OPUNC03G37080, OPUNC02G35040, OPUNC07G12890, OPUNC06G21700, OPUNC10G00230, EPlOPUG00000003977, OPUNC08G18060, OPUNC09G07140, OPUNC06G25750, OPUNC10G10530, OPUNC02G32930, OPUNC07G23000, OPUNC12G12390, OPUNC10G11560, OPUNC09G18210, OPUNC09G11320, OPUNC03G16690, OPUNC08G09820, OPUNC09G02920, OPUNC07G23410, OPUNC09G01340,
OPUNC03G12620, OPUNC01G20590, OPUNC03G38240, OPUNC11G09230, OPUNC06G16020, OPUNC11G13970, OPUNC08G13560, OPUNC07G22620, OPUNC05G04990, OPUNC04G22400, OPUNC09G07510, OPUNC02G09830, OPUNC06G18370, OPUNC03G07310, OPUNC04G19810, OPUNC09G15780, OPUNC02G29210, OPUNC06G03240, OPUNC02G35090, OPUNC06G07110, EPlOPUG00000002081, OPUNC04G04520, OPUNC07G12500, OPUNC01G32500, OPUNC01G03370,
OPUNC03G34260, OPUNC06G02280, OPUNC03G12790, OPUNC06G05890, OPUNC07G08420, OPUNC12G10820, EPlOPUG00000004542, OPUNC05G12880, OPUNC10G01660, EPlOPUG00000001757, OPUNC01G27080, OPUNC04G20100, OPUNC07G21310, OPUNC03G06010, OPUNC04G20160, OPUNC03G18750, OPUNC03G19980, OPUNC10G01430, OPUNC03G23350, OPUNC09G14080, OPUNC03G26400, OPUNC02G00170, OPUNC04G01080, OPUNC04G00140, OPUNC02G22550,
OPUNC03G16780, OPUNC12G13590, OPUNC09G03740, OPUNC09G11330, OPUNC01G07630, EPlOPUG00000005173, OPUNC08G14710, OPUNC02G05210, OPUNC05G08300, OPUNC03G09640, OPUNC05G16640, OPUNC03G24770, OPUNC05G11370, OPUNC02G03740, OPUNC05G01400, OPUNC10G11440, OPUNC07G14530, OPUNC03G19200, OPUNC03G14720, OPUNC08G02700, OPUNC12G12180, OPUNC02G10930, OPUNC08G17000, OPUNC09G10120, OPUNC03G33490,
OPUNC08G15760, OPUNC01G14750, OPUNC03G26200, OPUNC12G10600, OPUNC04G24830, OPUNC02G33850, OPUNC03G03770, OPUNC04G12480, OPUNC12G00510, OPUNC04G00270, OPUNC01G05420, EPlOPUG00000003973, OPUNC07G10250, OPUNC05G14860, EPlOPUG00000002448, OPUNC02G29590, OPUNC02G29470, OPUNC01G00350, OPUNC12G05010, OPUNC09G16050, OPUNC10G12240, OPUNC06G25560, PFK, OPUNC05G00970, OPUNC12G10380,
OPUNC08G07870, OPUNC01G22510, OPUNC04G09030, OPUNC04G00940, OPUNC02G16650, OPUNC07G25890, OPUNC07G21340, OPUNC07G09990, OPUNC04G18900, OPUNC07G15230, OPUNC02G04100, OPUNC01G11680, OPUNC02G22160, OPUNC11G13060, OPUNC12G08430, OPUNC07G25570, OPUNC01G17490, OPUNC09G13270, OPUNC05G14810, OPUNC09G05740, OPUNC03G22660, OPUNC01G06060, OPUNC02G21100, OPUNC05G16800, OPUNC04G10730,
OPUNC06G16250, OPUNC01G33470, LSM5, OPUNC04G00830, OPUNC06G05240, OPUNC12G03390, OPUNC10G11190, OPUNC05G15270, OPUNC01G35400, OPUNC07G15940, OPUNC10G17040, OPUNC05G23060, OPUNC08G17480, OPUNC03G35480, OPUNC03G28560, OPUNC06G23030, OPUNC03G30820, OPUNC03G16030, OPUNC05G24830, OPUNC10G15480, OPUNC02G12640, EPlOPUG00000002985, OPUNC03G08450, OPUNC02G04690, OPUNC04G11390,
OPUNC01G20310, OPUNC01G21820, OPUNC01G21400, OPUNC07G18550, OPUNC03G00920, OPUNC09G09050, OPUNC01G13050, OPUNC06G12230, OPUNC10G11280, OPUNC09G15480, OPUNC01G31210, OPUNC09G05320, OPUNC03G09440, OPUNC04G27090, OPUNC12G18220, OPUNC04G17200, OPUNC03G28530, OPUNC01G35750, OPUNC02G17520, OPUNC03G03020, OPUNC04G28070, OPUNC12G10700, OPUNC01G44090, OPUNC01G12780, OPUNC11G17520,
OPUNC06G03100, EPlOPUG00000002233, OPUNC08G09590, OPUNC02G27600, OPUNC05G20380, OPUNC06G23080, OPUNC09G01250, OPUNC04G07020, OPUNC02G05740, OPUNC03G31760, OPUNC03G06920, EPlOPUG00000001825, OPUNC05G21660, OPUNC01G08940, OPUNC07G23600, OPUNC09G10940, OPUNC06G07780, OPUNC11G08140, OPUNC09G02650, OPUNC10G04270, OPUNC10G16240, OPUNC01G29720, OPUNC05G02060, OPUNC09G01620, OPUNC06G12780,
OPUNC05G04900, EPlOPUG00000004631, OPUNC08G11970, OPUNC10G10690, OPUNC02G23940, OPUNC11G17100, OPUNC01G31410, OPUNC09G07970, OPUNC01G03760, OPUNC11G05250, OPUNC02G21680, OPUNC11G12270, OPUNC08G03480, OPUNC05G20100, OPUNC02G26000, OPUNC02G30910, OPUNC05G10120, OPUNC09G12780, OPUNC06G00160, OPUNC05G00330, OPUNC10G13760, OPUNC10G09640, OPUNC10G15780, OPUNC05G08900, OPUNC08G03300,
OPUNC01G32940, OPUNC01G06280, OPUNC07G01680, OPUNC04G14370, OPUNC09G08910, OPUNC07G06040, OPUNC02G34250, OPUNC07G03520, OPUNC06G16860, OPUNC09G13680, OPUNC10G09130, OPUNC09G14200, OPUNC02G23660, OPUNC04G08940, OPUNC02G23260, EPlOPUG00000004890, OPUNC03G13810, OPUNC10G10660, OPUNC06G17080, OPUNC02G26080, OPUNC05G07900, OPUNC01G17070, OPUNC08G03670, OPUNC02G32510, OPUNC07G18740,
OPUNC09G16530, OPUNC05G02980, OPUNC11G16580, OPUNC05G24420, OPUNC08G14600, OPUNC11G03860, OPUNC04G27410, OPUNC03G07870, OPUNC03G03010, OPUNC06G01550, OPUNC09G13300, OPUNC04G07780, OPUNC05G10000, OPUNC01G39260, OPUNC04G08340, OPUNC03G31270, OPUNC06G18210, OPUNC12G08290, OPUNC03G28450, OPUNC08G04100, OPUNC10G13740, OPUNC01G19870, OPUNC07G21290, OPUNC06G23600, OPUNC07G11370,
OPUNC06G12460, OPUNC12G13890, OPUNC02G10110, OPUNC04G08450, OPUNC05G13190, OPUNC07G04300, OPUNC03G17560, OPUNC03G15540, OPUNC07G03810, OPUNC01G25030, OPUNC02G34450, OPUNC01G13860, OPUNC06G04920, OPUNC06G13100, OPUNC06G02350, OPUNC02G07870, OPUNC03G28500, OPUNC08G04440, OPUNC09G00330, OPUNC01G04740, OPUNC11G19290, OPUNC01G00670, OPUNC02G01700, OPUNC02G07180, OPUNC03G38340,
OPUNC04G17190, OPUNC02G32310, OPUNC06G18200, OPUNC12G13830, OPUNC09G08660, OPUNC03G17020, OPUNC05G07110, OPUNC12G15830, OPUNC03G17460, OPUNC10G14680, OPUNC01G30090, OPUNC10G05750, OPUNC04G10170, OPUNC08G06980, OPUNC05G18690, OPUNC03G16480, OPUNC07G14030, OPUNC03G18200, OPUNC11G02370, OPUNC12G16310, OPUNC07G18230, OPUNC10G04320, OPUNC02G10450, OPUNC06G14500, OPUNC02G21480,
OPUNC03G19270, OPUNC06G02790, EPlOPUG00000000798, OPUNC12G13530, OPUNC08G06780, OPUNC02G32880, OPUNC01G10840, OPUNC12G16200, OPUNC02G17420, OPUNC10G05850, OPUNC07G20930, OPUNC01G39140, OPUNC02G34120, OPUNC04G20920, OPUNC01G14660, OPUNC06G02650, OPUNC04G21550, OPUNC02G25220, OPUNC10G09700, OPUNC08G07350, OPUNC10G08220, OPUNC12G18380, OPUNC04G09470, OPUNC03G38370, OPUNC02G25900,
OPUNC02G18370, OPUNC05G04030, OPUNC06G12410, OPUNC02G12630, OPUNC05G17310, OPUNC01G33770, OPUNC05G01520, OPUNC06G21400, OPUNC04G09950, OPUNC01G40850, OPUNC05G12290, OPUNC11G14990, OPUNC07G14480, OPUNC12G04780, OPUNC03G26960, OPUNC03G12000, OPUNC08G13370, EPlOPUG00000003792, OPUNC08G10220, OPUNC12G07750, OPUNC02G03720, OPUNC02G00330, OPUNC07G03120, OPUNC06G16900, OPUNC08G21320,
OPUNC03G07550, OPUNC02G33430, OPUNC01G25430, OPUNC10G08920, OPUNC09G13250, OPUNC03G30000, OPUNC06G15610, OPUNC11G05800, OPUNC08G18740, OPUNC10G13570, OPUNC03G02450, OPUNC08G10010, OPUNC05G23040, OPUNC10G10840, OPUNC02G14100, OPUNC12G16670, OPUNC02G02490, OPUNC08G11090, OPUNC02G08560, OPUNC01G05080, OPUNC01G06300, OPUNC06G00130, OPUNC02G09580, OPUNC07G09350, OPUNC02G10850,
OPUNC05G22110, OPUNC04G17800, EPlOPUG00000000599, OPUNC04G17710, OPUNC01G08040, OPUNC07G23290, OPUNC04G11680, OPUNC11G13230, EPlOPUG00000002409, OPUNC08G19640, OPUNC01G35770, OPUNC06G13310, OPUNC03G38230, OPUNC04G11380, OPUNC10G08810, OPUNC07G04180, OPUNC05G24130, OPUNC10G11800, OPUNC05G05920, OPUNC02G33030, OPUNC04G14060, OPUNC10G03240, OPUNC02G22080, OPUNC03G10330, OPUNC02G28100,
OPUNC04G15210, OPUNC05G12200, OPUNC08G04740, OPUNC01G40790, OPUNC07G06960, OPUNC11G06270, OPUNC12G11780, OPUNC10G03180, OPUNC07G21200, OPUNC05G20170, OPUNC07G03210, OPUNC11G10880, OPUNC12G10740, OPUNC12G17440, EPlOPUG00000003638, OPUNC06G15050, OPUNC03G34200, OPUNC11G11210, OPUNC02G02940, OPUNC12G03210, OPUNC03G20430, OPUNC05G11170, OPUNC09G14870, OPUNC02G12650, OPUNC02G00660,
OPUNC04G27360, OPUNC03G24280, OPUNC12G11820, OPUNC06G06000, OPUNC05G13300, OPUNC08G12790, OPUNC01G11880, OPUNC04G27700, OPUNC02G03110, OPUNC07G07560, OPUNC02G01630, OPUNC04G12180, OPUNC06G00380, OPUNC04G27600, OPUNC12G17850, OPUNC01G21380, OPUNC04G21870, OPUNC06G13970, OPUNC04G02280, OPUNC11G09450, OPUNC05G02260, OPUNC02G08660, OPUNC04G24670, OPUNC04G00070, OPUNC02G35280,
OPUNC10G02860, OPUNC04G22680, OPUNC02G27420, OPUNC01G39720, OPUNC05G23380, OPUNC02G03090, OPUNC06G03490, OPUNC01G35410, OPUNC11G12900, OPUNC06G25490, OPUNC04G13890, OPUNC12G03100, OPUNC01G08900, OPUNC06G10240, OPUNC04G12040, OPUNC04G14010, OPUNC02G31180, OPUNC04G26610, OPUNC04G11540, EPlOPUG00000004248, OPUNC03G18830, OPUNC02G00600, OPUNC03G38210, OPUNC11G05410, OPUNC06G24020,
OPUNC11G04950, OPUNC07G18620, OPUNC02G18480, OPUNC03G38570, OPUNC11G18250, OPUNC12G01330, OPUNC01G43350, OPUNC01G21120, OPUNC10G15980, OPUNC03G07360, OPUNC03G17090, OPUNC10G11130, OPUNC04G21170, OPUNC01G11630, OPUNC03G03370, OPUNC02G14260, OPUNC07G01720, OPUNC01G14460, OPUNC01G33230, OPUNC04G13590, OPUNC08G08880, OPUNC06G19420, OPUNC11G18850, OPUNC03G33180, OPUNC07G03510,
OPUNC02G05020, OPUNC09G18660, EPlOPUG00000001004, OPUNC04G21990, OPUNC02G25730, EPlOPUG00000002391, OPUNC11G14530, OPUNC01G03900, OPUNC04G25860, OPUNC01G08910, OPUNC02G19000, OPUNC02G16500, OPUNC02G06540, OPUNC09G14590, OPUNC04G23710, OPUNC01G39560, OPUNC02G21240, OPUNC12G15820, OPUNC07G01510, OPUNC02G19220, OPUNC06G08890, EPlOPUG00000003037, EPlOPUG00000003741, OPUNC10G07370, OPUNC03G02800,
OPUNC06G08390, OPUNC02G05060, EPlOPUG00000004822, OPUNC11G02880, OPUNC03G28440, OPUNC02G24150, OPUNC06G03570, OPUNC03G17540, OPUNC07G18390, OPUNC11G13220, OPUNC05G23030, EPlOPUG00000002930, OPUNC07G04960, OPUNC02G27040, OPUNC04G23120, OPUNC01G05010, OPUNC02G28020, OPUNC03G25930, OPUNC02G10190, OPUNC11G05580, OPUNC11G03720, OPUNC09G08510, OPUNC08G01960, OPUNC05G22430, OPUNC05G13660,
OPUNC12G07700, OPUNC10G06930, OPUNC03G26640, OPUNC10G12380, OPUNC10G17440, OPUNC06G02320, OPUNC09G10500, OPUNC05G22390, OPUNC03G12940, OPUNC03G32040, OPUNC02G33650, OPUNC11G12720, OPUNC04G13860, OPUNC01G21420, EPlOPUG00000001637, OPUNC01G41020, OPUNC10G13510, OPUNC04G04640, OPUNC07G23070, OPUNC05G03330, OPUNC11G11410, OPUNC02G17360, OPUNC05G16120, OPUNC06G02580, OPUNC04G15900,
OPUNC10G13410, OPUNC01G19840, OPUNC05G18660, OPUNC05G21150, OPUNC12G11200, OPUNC07G20130, OPUNC09G03130, OPUNC01G31830, OPUNC06G06710, OPUNC07G09340, OPUNC11G16730, EPlOPUG00000003877, OPUNC05G00950, OPUNC01G19220, EPlOPUG00000002072, OPUNC01G17860, OPUNC01G13520, OPUNC07G17530, OPUNC05G17720, OPUNC12G10070, OPUNC11G15700, OPUNC06G10850, OPUNC09G17460, OPUNC03G04260, OPUNC03G33570,
OPUNC07G06170, OPUNC02G07030, OPUNC12G18360, OPUNC06G25540, OPUNC03G25180, OPUNC08G01930, OPUNC08G08300, OPUNC02G29720, OPUNC05G01120, OPUNC02G34650, OPUNC05G06190, OPUNC03G38250, OPUNC05G10680, OPUNC02G20610, OPUNC02G09740, OPUNC03G33350, OPUNC02G21450, OPUNC08G14350, OPUNC07G16300, OPUNC02G07240, OPUNC07G12670, OPUNC02G13910, OPUNC10G09450, OPUNC02G12660, OPUNC12G16280,
OPUNC05G03320, OPUNC03G27640, OPUNC09G05450, OPUNC02G08490, OPUNC12G16510, OPUNC02G18330, OPUNC09G14480, OPUNC09G08930, OPUNC09G13570, OPUNC01G11560, OPUNC07G06480, OPUNC04G23450, OPUNC09G11590, OPUNC03G35910, OPUNC11G19400, OPUNC04G11410, EPlOPUG00000000351, OPUNC05G19080, OPUNC08G19170, OPUNC02G32600, OPUNC08G16860, OPUNC12G04450, OPUNC03G12450, OPUNC08G04590, OPUNC04G11600,
OPUNC07G03260, OPUNC03G34760, OPUNC01G03270, OPUNC01G26110, OPUNC01G19260, OPUNC01G42900, OPUNC07G02480, OPUNC04G00260, OPUNC11G03990, OPUNC10G15870, OPUNC10G04890, OPUNC09G12510, OPUNC05G11590, OPUNC03G31010, OPUNC07G21490, OPUNC02G00710, OPUNC03G22770, OPUNC01G10700, OPUNC02G08830, OPUNC01G32890, OPUNC04G13690, OPUNC03G18490, EPlOPUG00000001119, OPUNC03G03970, OPUNC07G22440,
OPUNC11G06640, OPUNC03G01770, OPUNC04G24870, OPUNC05G20270, OPUNC04G05660, OPUNC06G24640, OPUNC01G29990, OPUNC01G10430, OPUNC05G00850, OPUNC02G22180, OPUNC07G01270, OPUNC08G09400, OPUNC01G07680, OPUNC02G09010, OPUNC09G16310, OPUNC03G11000, OPUNC03G18820, EPlOPUG00000003612, OPUNC10G08890, OPUNC05G05930, OPUNC03G17270, OPUNC11G19190, OPUNC08G18680, OPUNC12G12930, OPUNC11G03170,
OPUNC09G02610, OPUNC06G00430, OPUNC11G01530, OPUNC11G15310, OPUNC10G12480, OPUNC08G10300, OPUNC01G21860, OPUNC02G08300, OPUNC12G16610, OPUNC04G02210, OPUNC01G17370, EPlOPUG00000001258, OPUNC05G14060, OPUNC07G20240, OPUNC09G04070, OPUNC06G06220, OPUNC01G44390, OPUNC12G05530, OPUNC05G11740, OPUNC10G06080, OPUNC02G06500, OPUNC03G29280, EPlOPUG00000004132, OPUNC12G11240, OPUNC02G21760,
OPUNC09G17980, OPUNC08G05900, OPUNC11G13760, OPUNC06G02890, OPUNC04G10900, OPUNC09G18760, OPUNC06G08210, OPUNC09G14400, OPUNC11G08100, OPUNC03G23300, OPUNC03G33850, OPUNC03G32070, EPlOPUG00000003626, OPUNC01G04480, OPUNC05G09590, OPUNC02G23130, OPUNC04G00790, OPUNC03G04620, OPUNC10G16800, OPUNC03G13840, OPUNC02G28080, OPUNC11G15990, OPUNC01G44500, OPUNC11G13020, OPUNC11G03190,
OPUNC02G16300, OPUNC02G29200, EPlOPUG00000002443, OPUNC01G43270, OPUNC12G14200, OPUNC12G09290, OPUNC04G19150, OPUNC04G26930, OPUNC07G25110, OPUNC11G13380, OPUNC03G38780, OPUNC02G00700, EPlOPUG00000003535, OPUNC01G05670, OPUNC06G23130, EPlOPUG00000003807, OPUNC12G09480, OPUNC05G17260, OPUNC02G00590, OPUNC04G25650, OPUNC01G30180, OPUNC08G05910, OPUNC12G11870, OPUNC01G21190, OPUNC01G13550,
OPUNC10G08540, OPUNC07G12200, OPUNC02G20720, OPUNC05G22890, OPUNC05G22170, OPUNC09G04740, OPUNC08G05690, OPUNC06G08170, OPUNC01G28770, OPUNC01G32720, OPUNC06G24990, OPUNC09G10290, OPUNC04G23510, OPUNC01G29920, OPUNC01G28660, OPUNC08G13650, EPlOPUG00000003044, OPUNC03G04040, OPUNC06G04890, OPUNC10G03350, OPUNC09G13290, OPUNC02G32660, OPUNC09G17020, OPUNC02G18670, OPUNC04G09310,
OPUNC02G12190, OPUNC05G09060, OPUNC12G02510, OPUNC06G14000, OPUNC03G04650, OPUNC06G23040, OPUNC01G12170, OPUNC02G27360, OPUNC02G08080, OPUNC10G15770, OPUNC01G36290, OPUNC03G31590, OPUNC08G16260, OPUNC01G43550, OPUNC01G11500, OPUNC08G21550, OPUNC03G23580, OPUNC01G05730, OPUNC08G13470, OPUNC03G26820, OPUNC12G13430, OPUNC05G09760, OPUNC11G13080, OPUNC02G01530, OPUNC03G11620
